Organism: Bacteroides pyogenes DSM 20611 = JCM 6294
Category: Metabolite Pathway / Metabolic
Propagated by homology from SMP0000829

## Description
Serine biosynthesis is a major metabolic pathway in E. coli. Its end product, serine, is not only used in protein synthesis, but also as a precursor for the biosynthesis of glycine, cysteine, tryptophan, and phospholipids. In addition, it directly or indirectly serves as a source of one-carbon units for the biosynthesis of various compounds. The biosynthesis of serine starts with 3-phosphoglyceric acid being metabolized by a NAD driven D-3-phosphoglycerate dehydrogenase / α-ketoglutarate reductase resulting in the release of a NADH, a hydrogen ion and a phosphohydroxypyruvic acid. The latter compound then interacts with an L-glutamic acid through a 3-phosphoserine aminotransferase / phosphohydroxythreonine aminotransferase resulting in oxoglutaric acid and DL-D-phosphoserine. The DL-D-phosphoserine can also be imported into the cytoplasm through a phosphonate ABC transporter. The DL-D-phosphoserine is dephosphorylated by interacting with a water molecule through a phosphoserine phosphatase resulting in the release of a phosphate and an L-serine L-serine is then metabolized by being dehydrated through either a L-serine dehydratase 2 or a L-serine dehydratase 1 resulting in the release of a water molecule, a hydrogen ion and a 2-aminoacrylic acid. The latter compound is an isomer of a 2-iminopropanoate which reacts spontaneously with a water molecule and a hydrogen ion resulting in the release of Ammonium and pyruvic acid. Pyruvic acid then interacts with a coenzyme A through a NAD driven pyruvate dehydrogenase complex resulting in the release of a NADH, a carbon dioxide and an acetyl-CoA.

## Proteins
D-3-phosphoglycerate dehydrogenase; Phosphoserine aminotransferase; 5'-nucleotidase; Phosphoserine phosphatase; ABC transporter; Pyruvate dehydrogenase

## Genes in the diagram
JCM6294_3342, JCM6294_103

## Compounds and other labels in the diagram
2-Aminoacrylic acid; 2-iminopropanoate; 3-Phosphoglyceric acid; 4Fe-4S; ABC Transporter; Acetyl-CoA; Adenosine diphosphate; Adenosine triphosphate; Ammonium; Carbon dioxide; Coenzyme A; DL-O-Phosphoserine; Hydrogen Ion; L-Glutamic acid; L-Serine; NAD; NADH; Oxoglutaric acid; Phosphate; Phosphohydroxypyruvic acid; Protein; Pyruvic acid; Water

## Reactions among these elements
1. 2-Aminoacrylic acid => 2-iminopropanoate
2. 2-iminopropanoate + Water + Hydrogen Ion => Ammonium + Pyruvic acid
3. NAD + Coenzyme A + Pyruvic acid => Acetyl-CoA + Carbon dioxide + NADH
4. DL-O-Phosphoserine + Water => Phosphate + L-Serine; catalysed by phosphoserine phosphatase
5. 3-Phosphoglyceric acid + NAD <=> Phosphohydroxypyruvic acid + NADH; catalysed by D-3-phosphoglycerate dehydrogenase

Pathway: Serine Biosynthesis and Metabolism (SMP0391332)